Dimethylallyl diphosphate biosynthesis in Morus notabilis

Class: Isoprenoid biosynthesis. Proteins placed by automatic annotation (unreviewed entries).

Other members. Genes: L484_015140 (W9S6Y3)
